# Cell cycle organisation > cytokinesis > endoplasmic reticulum (ER) reorganisation > ER body formation factor (NAIP)

Organism: Sorghum bicolor
Source: MapMan bin assignment (PLAZA 5.0)

Genes assigned to this bin (4):
- LOC8076937 (uncharacterized protein At4g15545)
- LOC8072345 (uncharacterized protein At4g15545)
- LOC8072122 (uncharacterized protein At4g15545)
- LOC8056761 (uncharacterized protein At4g15545)

Identifier: 13.4.5.4
Parent bin: Cell cycle organisation > cytokinesis > endoplasmic reticulum (ER) reorganisation
